EMBL GEMs Corynebacterium glutamicum ATCC 13032: Glycolysis / Gluconeogenesis
Organism: Corynebacterium glutamicum ATCC 13032
23 reactions and 29 genes.
The model file names no subsystems; reactions are grouped by the subsystem or pathway that their identifiers have in BiGG, VMH, KEGG or MetaCyc, so a group may be only a fragment of its pathway.

reaction | equation | compartment | EC | gene rule | PMID
Alcohol dehydrogenase (ethanol, NADP) | Ethanol + Nicotinamide adenine dinucleotide phosphate ⇌ Acetaldehyde + H+ + Nicotinamide adenine dinucleotide phosphate - reduced | cytosol | 1.1.1.1, 1.1.1.184, 1.1.1.2 | NP_599582.1 | -
Enolase | D-Glycerate 2-phosphate ⇌ H2O + Phosphoenolpyruvate | cytosol | 4.2.1.11 | NP_600201.1 | -
Pyruvate kinase | ADP + H+ + Phosphoenolpyruvate → ATP + Pyruvate | cytosol | 2.7.1.40 | NP_601288.2 or NP_602099.1 | -
L-lactate dehydrogenase | L-Lactate + Nicotinamide adenine dinucleotide ⇌ H+ + Nicotinamide adenine dinucleotide - reduced + Pyruvate | cytosol | 1.1.1.27 | NP_602100.1 | -
Pyruvate dehydrogenase | Coenzyme A + Nicotinamide adenine dinucleotide + Pyruvate → Acetyl-CoA + CO2 + Nicotinamide adenine dinucleotide - reduced | cytosol | 2.3.1.12 | NP_599614.1 and NP_601410.1 and NP_601447.1 | -
PEPCK re | GTP + Oxaloacetate → CO2 + GDP + Phosphoenolpyruvate | cytosol | 4.1.1.32 | NP_602055.1 | -
Phosphoglycerate mutase | D-Glycerate 2-phosphate ⇌ 3-Phospho-D-glycerate | cytosol | 5.4.2.12 | NP_599649.1 or NP_599685.1 or NP_601131.1 or NP_601438.1 | -
Phosphoglycerate kinase | 3-Phospho-D-glycerate + ATP ⇌ 3-Phospho-D-glyceroyl phosphate + ADP | cytosol | 2.7.2.3 | NP_600801.1 | -
Glyceraldehyde-3-phosphate dehydrogenase | Glyceraldehyde 3-phosphate + Nicotinamide adenine dinucleotide + Phosphate ⇌ 3-Phospho-D-glyceroyl phosphate + H+ + Nicotinamide adenine dinucleotide - reduced | cytosol | 1.2.1.59 | NP_600165.1 or NP_600802.1 | -
Fructose 6-phosphate aldolase | D-Fructose 6-phosphate ⇌ Dihydroxyacetone + Glyceraldehyde 3-phosphate | cytosol | 4.1.2 | - | -
Fructose-bisphosphate aldolase | D-Fructose 1,6-bisphosphate ⇌ Dihydroxyacetone phosphate + Glyceraldehyde 3-phosphate | cytosol | 4.1.2.13 | NP_601964.1 | -
Triose-phosphate isomerase | Dihydroxyacetone phosphate ⇌ Glyceraldehyde 3-phosphate | cytosol | 5.3.1.1 | NP_600800.1 | -
Fructose-bisphosphatase | D-Fructose 1,6-bisphosphate + H2O → D-Fructose 6-phosphate + Phosphate | cytosol | 3.1.3.11 | NP_600028.1 or NP_600242.1 | -
Phosphofructokinase | ATP + D-Fructose 6-phosphate → ADP + D-Fructose 1,6-bisphosphate + H+ | cytosol | 2.7.1.11 | NP_601142.1 | -
Glucose-6-phosphate isomerase | D-Glucose 6-phosphate ⇌ D-Fructose 6-phosphate | cytosol | 5.3.1.9 | NP_600080.1 | -
Glucose-6-phosphate phosphatase | D-Glucose 6-phosphate + H2O → D-Glucose + Phosphate | cytosol | 3.1.3.9 | NP_600146.2 | -
Hexokinase (D-glucose:ATP) | ATP + D-Glucose → ADP + D-Glucose 6-phosphate + H+ | cytosol | 2.7.1.2 | NP_601389.1 | -
1,4-alpha-glucan branching enzyme (glycogen -> bglycogen) | Glycogen → Branching glycogen | cytosol | 2.4.1.18 | NP_600448.1 | -
Glycogen phosphorylase | Branching glycogen + Phosphate → D-Glucose 1-phosphate | cytosol | 2.4.1.1 | NP_600529.1 | -
Glucose-1-phosphate adenylyltransferase | ATP + D-Glucose 1-phosphate + H+ → ADPglucose + Diphosphate | cytosol | 2.7.7.27 | NP_600346.3 | -
Glycogen synthase (ADPGlc) | ADPglucose → ADP + Glycogen + H+ | cytosol | 2.4.1.21 | - | -
Glycogen phosphorylase | Glycogen + Phosphate → D-Glucose 1-phosphate | cytosol | - | NP_600448.1 or NP_600529.1 or NP_601286.2 | -
Glycogen debranching enzyme (bglycogen -> glycogen) | Branching glycogen → Glycogen | cytosol | 2.4.1.18 | NP_601306.1 | -